Sulfur metabolism - Paracoccus stylophorae
KEGG pathway pstl00920
Organism: Paracoccus stylophorae (Prokaryotes > Bacteria > Alphaproteobacteria > Paracoccus)
Projected from a reference pathway through KEGG orthologs, so not all of it need apply to this organism.
Class: Metabolism > Energy metabolism

[Cysteine biosynthesis, serine => cysteine (module M00021, complete in this genome)]
(1) L-Serine => O-Acetyl-L-serine. L-Serine + Acetyl-CoA <=> O-Acetyl-L-serine + CoA (R00586, EC 2.3.1.30). Catalysed by serine O-acetyltransferase: cysE (JHW45_09695), JHW45_10305.
(2) O-Acetyl-L-serine + Hydrogen sulfide => L-Cysteine. O-Acetyl-L-serine + Hydrogen sulfide <=> L-Cysteine + Acetate (R00897, EC 2.5.1.47). Catalysed by cysteine synthase: JHW45_10835, JHW45_02260.

[Dimethylsulfoniopropionate (DMSP) degradation, demethylation pathway, DMSP => methanethiol (module M00990, partly present)]
(1) S,S-Dimethyl-beta-propiothetin => 3-(Methylthio)propanoate. Reaction R10333. No gene is listed for this step.
(2) 3-(Methylthio)propanoate => 3-(Methylthio)propanoyl-CoA. ATP + 3-(Methylthio)propanoate + CoA <=> AMP + Diphosphate + 3-(Methylthio)propanoyl-CoA (R10820, EC 6.2.1.44). Catalysed by 3-(methylthio)propionyl---CoA ligase: JHW45_09560.
(3) 3-(Methylthio)propanoyl-CoA => 3-(Methylthio)acryloyl-CoA. 3-(Methylthio)propanoyl-CoA + Acceptor <=> 3-(Methylthio)acryloyl-CoA + Reduced acceptor (R11130, EC 1.3.99.41). Catalysed by 3-(methylsulfanyl)propanoyl-CoA dehydrogenase: JHW45_12925, JHW45_03065.
(4) 3-(Methylthio)acryloyl-CoA => Methanethiol + Acetaldehyde. 3-(Methylthio)acryloyl-CoA + 2 H2O <=> Acetaldehyde + Methanethiol + CoA + CO2 (R10936, EC 4.2.1.155). Catalysed by (methylthio)acryloyl-CoA hydratase: JHW45_02485.

[Further reactions]
  Sulfate <=> Adenylyl sulfate. ATP + Sulfate <=> Diphosphate + Adenylyl sulfate (R00529, EC 2.7.7.4). Catalysed by sulfate adenylyltransferase: JHW45_05685.
  3'-Phosphoadenylyl sulfate => Sulfite. Thioredoxin + 3'-Phosphoadenylyl sulfate <=> Thioredoxin disulfide + Sulfite + Adenosine 3',5'-bisphosphate (R02021, EC 1.8.4.8). Catalysed by phosphoadenosine phosphosulfate reductase: JHW45_13460.
  Sulfite <=> Hydrogen sulfide. Hydrogen sulfide + 3 NADP+ + 3 H2O <=> Sulfite + 3 NADPH + 3 H+ (R00858, EC 1.8.1.2). Catalysed by sulfite reductase (NADPH) hemoprotein beta-component: JHW45_13455.
  Thiosulfate => Sulfate. Thiosulfate + 5 H2O + 8 Ferricytochrome c <=> 2 Sulfate + 8 Ferrocytochrome c + 10 H+ (R10151). Catalysed by sulfur-oxidizing protein SoxY: JHW45_02725.
  3'-Phosphoadenylyl sulfate => Adenylyl sulfate. 3'-Phosphoadenylyl sulfate + H2O <=> Adenylyl sulfate + Orthophosphate (R00508, EC 3.1.3.7). Catalysed by 3'(2'), 5'-bisphosphate nucleotidase: cysQ (JHW45_01605).
  O-Succinyl-L-homoserine + Hydrogen sulfide => Succinate + L-Homocysteine. O-Succinyl-L-homoserine + Hydrogen sulfide <=> L-Homocysteine + Succinate (R01288, EC 2.5.1.-). Catalysed by O-succinylhomoserine sulfhydrylase: metZ (JHW45_13385).
  Thiosulfate => Sulfite. Thiosulfate + Cyanide ion <=> Sulfite + Thiocyanate (R01931, EC 2.8.1.1). Catalysed by thiosulfate/3-mercaptopyruvate sulfurtransferase: sseA (JHW45_14100).
  L-Homoserine => O-Succinyl-L-homoserine. Succinyl-CoA + L-Homoserine <=> CoA + O-Succinyl-L-homoserine (R01777, EC 2.3.1.46). Catalysed by homoserine O-acetyltransferase/O-succinyltransferase: JHW45_08515; homoserine O-succinyltransferase/O-acetyltransferase: JHW45_12600.

[Other genes on the map]
  JHW45_01430: ABC transporter substrate-binding protein [K15553]
  JHW45_01420: ABC transporter permease [K15554]
  JHW45_01425: ABC transporter ATP-binding protein [K15555; EC 7.6.2.14]

[Modules complete in this genome]
  Cysteine biosynthesis, serine => cysteine (M00021)
